Alginate biosynthesis in Actinopolyspora xinjiangensis

Class: Glycan biosynthesis. Proteins placed by automatic annotation (unreviewed entries).

Other members. Genes: SAMN04487905_101527 (A0A1H0PF67)
